L-valine degradation in Phyllobacterium myrsinacearum

Class: Amino-acid degradation. Proteins placed by automatic annotation (unreviewed entries).

Member: 3-hydroxyisobutyrate dehydrogenase (EC 1.1.1.31). Genes: mmsB (C5750_02690, A0A2S9JXL7), FHW16_002288 (A0A839EM90)
  3-hydroxy-2-methylpropanoate + NAD(+) = 2-methyl-3-oxopropanoate + NADH + H(+) [RHEA:17681]
